Organism: Trochodendron aralioides
Source: MapMan bin assignment (PLAZA 5.0)

Genes assigned to this bin (3):
- TAR625G1245
- TAR381G0439
- TAR628G1659

MapMan bin: Cellular respiration > oxidative phosphorylation > cytochrome c reductase complex > component QCR6
Identifier: 2.4.3.5
Parent bin: Cellular respiration > oxidative phosphorylation > cytochrome c reductase complex
